A KEGG organism pathway
Organism: Penicillium oxalicum (Eukaryotes > Fungi > Ascomycetes > Eurotiomycetes)
Derived from the reference map by orthology, which does not show that the pathway is active here.
Only part of this genome's gene assignments is listed here.

Reactions:
Succinate + Quinone => Fumarate + Hydroquinone. Quinone + Succinate <=> Hydroquinone + Fumarate (R02164, EC 1.3.5.1). Catalysed by succinate dehydrogenase (ubiquinone) flavoprotein subunit: POX_g08987; succinate dehydrogenase (ubiquinone) iron-sulfur subunit: POX_d05533; succinate dehydrogenase (ubiquinone) cytochrome b560 subunit: POX_a00169, POX_a00796; succinate dehydrogenase (ubiquinone) membrane anchor subunit: POX_c03921.
Ubiquinone + NADH + H+ => Ubiquinol + NAD+. Ubiquinone + NADH + H+ + 4 H+ <=> Ubiquinol + NAD+ + 4 H+ (R11945, EC 7.1.1.2). Catalysed by NADH dehydrogenase (ubiquinone) Fe-S protein 1: POX_a00871; NADH dehydrogenase (ubiquinone) Fe-S protein 2: POX_a01605; NADH dehydrogenase (ubiquinone) Fe-S protein 3: POX_a01161; NADH dehydrogenase (ubiquinone) Fe-S protein 7: POX_a00893; NADH dehydrogenase (ubiquinone) Fe-S protein 8: POX_e06702; NADH dehydrogenase (ubiquinone) flavoprotein 1: POX_a01558; NADH dehydrogenase (ubiquinone) flavoprotein 2: POX_f08424.
Ubiquinone + Succinate <=> Ubiquinol + Fumarate (R13223, EC 1.3.5.1). Catalysed by succinate dehydrogenase (ubiquinone) flavoprotein subunit: POX_g08987; succinate dehydrogenase (ubiquinone) iron-sulfur subunit: POX_d05533.

Other genes on the map:
POX_d05511: Cytochrome b-c1 complex subunit Rieske [K00411; EC 7.1.1.8]
POX_g08709: Inorganic pyrophosphatase [K01507; EC 3.6.1.1]
POX_a00481: Plasma membrane ATPase [K01535; EC 7.1.2.1]
POX_g08965: Plasma membrane ATPase [K01535; EC 7.1.2.1]
POX_d05518: ATP synthase subunit beta [K02133; EC 7.1.2.2]
POX_f08403: ATP synthase subunit epsilon [K02135]
POX_e07259: ATP synthase subunit 5 [K02137]
POX_c03850: hypothetical protein [K02140]
POX_b03024: hypothetical protein [K02141]
POX_a00082: V-type proton ATPase catalytic subunit A [K02145; EC 7.1.2.2]
POX_f07487: V-type proton ATPase subunit E [K02150]
POX_e07135: V-type proton ATPase subunit F [K02151]
POX_e07156: V-type proton ATPase subunit e [K02153]
POX_a00182: V-type proton ATPase 16 kDa proteolipid subunit 2 [K02155]
POX_b02365: Protoheme IX farnesyltransferase [K02257; EC 2.5.1.141]
POX_a01085: Cytochrome c oxidase assembly protein COX15 [K02259; EC 1.17.99.9]
POX_a00120: Cytochrome c oxidase subunit 6 [K02264]
POX_a01254: Cytochrome c oxidase subunit 6B [K02267]
POX_c04183: External alternative NADH-ubiquinone oxidoreductase [K03885; EC 1.6.5.9]
POX_d05843: External NADH-ubiquinone oxidoreductase 1 [K03885; EC 1.6.5.9]
POX_c04675: NADH-ubiquinone oxidoreductase 14.8 kDa subunit [K03950]
POX_c04147: NADH-ubiquinone oxidoreductase 20.8 kDa subunit [K03952]
POX_e06703: Acyl carrier protein [K03955]
POX_g09149: hypothetical protein [K03965]

Name of this pathway: Oxidative phosphorylation - Penicillium oxalicum
KEGG pathway pou00190
Class: Metabolism > Energy metabolism

Modules complete in this genome:
NADH dehydrogenase (ubiquinone) Fe-S protein/flavoprotein complex, mitochondria (M00143)
Succinate dehydrogenase (ubiquinone) (M00148)
